Organism: Palleronia LCG004, genome GCF_032931615.1 (Alphaproteobacteria); 7 of 10 orthologous groups of one pathway present.

- ThrA, Homoserine dehydrogenase (COG0460; EC 1.1.1.3): RVY76_RS04480 (WP_317376139.1, 428 aa)
- MetA, Homoserine O-succinyltransferase (COG1897; EC 2.3.1.46): RVY76_RS02790 (WP_317375687.1, 305 aa)
- MetC, Cystathionine gamma-synthase (COG0626; EC 2.5.1.48): RVY76_RS05395 (WP_317376359.1, 392 aa), RVY76_RS06425 (WP_317376558.1, 393 aa), RVY76_RS15880 (WP_317376872.1, 386 aa)
- MET17, O-acetylhomoserine sulfhydrylase (COG2873; EC 2.5.1.49): RVY76_RS05725 (WP_317376420.1, 429 aa)
- MetH1, Methionine synthase I (cobalamin-dependent), methyltransferase domain (COG0646; EC 2.1.1.13): RVY76_RS00055 (WP_317374938.1, 348 aa), RVY76_RS08515 (WP_317373451.1, 339 aa)
- MetH2, Methionine synthase I, cobalamin-binding domain (COG1410; EC 2.1.1.13): RVY76_RS01860 (WP_317375438.1, 327 aa)
- MetK, S-adenosylmethionine synthetase (COG0192; EC 2.5.1.6): RVY76_RS06320 (WP_317376538.1, 394 aa)
Not found in this genome: MET2 (COG2021), MetE (COG0620), MetK2 (COG1812)

Pathway or system: Methionine biosynthesis.
